One subsystem of Path2Models BMID000000142606, a genome-scale metabolic model of Candidatus Nitrosopumilus sp. AR2: 1 reaction and 3 genes.
The model assigns no subsystems; reactions are grouped by the KEGG pathway of their KEGG reaction, so a group may be only a fragment of its pathway. Arrows are two-way because the pipeline did not curate directions.

- 2 H(+) + urea + H2O ⇌ CO(2) + 2 NH4(+) in the intracellular. Urea amidohydrolase (EC 3.5.1.5), encoded by ureC or NSED_RS07675 or NSED_RS07680.

Subsystem: Atrazine degradation